Pathway: Valine, leucine and isoleucine degradation - Rahnella aquatilis CIP 78.65 = ATCC 33071
KEGG pathway raq00280
Organism: Rahnella aquatilis CIP 78.65 = ATCC 33071 (Prokaryotes > Bacteria > Enterobacteria > Rahnella)
Projected from a reference pathway through KEGG orthologs, so not all of it need apply to this organism.
Class: Metabolism > Amino acid metabolism

Reactions:
* L-Leucine <=> 4-Methyl-2-oxopentanoate. L-Leucine + 2-Oxoglutarate <=> 4-Methyl-2-oxopentanoate + L-Glutamate (R01090, EC 2.6.1.42). Catalysed by branched-chain amino acid aminotransferase: Rahaq2_4386.
* Enzyme N6-(dihydrolipoyl)lysine => Enzyme N6-(lipoyl)lysine. Enzyme N6-(dihydrolipoyl)lysine + NAD+ <=> Enzyme N6-(lipoyl)lysine + NADH + H+ (R07618, EC 1.8.1.4). Catalysed by dihydrolipoyl dehydrogenase: Rahaq2_3799.
* 2-Methylbut-2-enoyl-CoA => (2S,3S)-3-Hydroxy-2-methylbutanoyl-CoA. (2S,3S)-3-Hydroxy-2-methylbutanoyl-CoA <=> 2-Methylbut-2-enoyl-CoA + H2O (R04204, EC 4.2.1.17). Catalysed by 3-hydroxyacyl-CoA dehydrogenase / enoyl-CoA hydratase / 3-hydroxybutyryl-CoA epimerase: Rahaq2_1281; 3-hydroxyacyl-CoA dehydrogenase / enoyl-CoA hydratase / 3-hydroxybutyryl-CoA epimerase / enoyl-CoA isomerase: Rahaq2_4267.
* (2S,3S)-3-Hydroxy-2-methylbutanoyl-CoA <=> 2-Methylacetoacetyl-CoA. (2S,3S)-3-Hydroxy-2-methylbutanoyl-CoA + NAD+ <=> 2-Methylacetoacetyl-CoA + NADH + H+ (R04203, EC 1.1.1.35). Catalysed by 3-hydroxyacyl-CoA dehydrogenase / enoyl-CoA hydratase / 3-hydroxybutyryl-CoA epimerase: Rahaq2_1281; 3-hydroxyacyl-CoA dehydrogenase / enoyl-CoA hydratase / 3-hydroxybutyryl-CoA epimerase / enoyl-CoA isomerase: Rahaq2_4267.
* 2-Methylacetoacetyl-CoA => Propanoyl-CoA + Acetyl-CoA. Propanoyl-CoA + Acetyl-CoA <=> CoA + 2-Methylacetoacetyl-CoA (R00927, EC 2.3.1.16). Catalysed by acetyl-CoA acyltransferase: Rahaq2_1280, Rahaq2_4268.
* Acetyl-CoA <=> Acetoacetyl-CoA. 2 Acetyl-CoA <=> CoA + Acetoacetyl-CoA (R00238, EC 2.3.1.16). Catalysed by acetyl-CoA acyltransferase: Rahaq2_1280, Rahaq2_4268.
* 2-Methylprop-2-enoyl-CoA => (S)-3-Hydroxyisobutyryl-CoA. 2-Methylprop-2-enoyl-CoA + H2O <=> (S)-3-Hydroxyisobutyryl-CoA (R04224, EC 4.2.1.17). Catalysed by 3-hydroxyacyl-CoA dehydrogenase / enoyl-CoA hydratase / 3-hydroxybutyryl-CoA epimerase: Rahaq2_1281; 3-hydroxyacyl-CoA dehydrogenase / enoyl-CoA hydratase / 3-hydroxybutyryl-CoA epimerase / enoyl-CoA isomerase: Rahaq2_4267.
* (S)-3-Hydroxyisobutyrate <=> (S)-Methylmalonate semialdehyde. (S)-3-Hydroxyisobutyrate + NAD+ <=> (S)-Methylmalonate semialdehyde + NADH + H+ (R05066, EC 1.1.1.31). Catalysed by 3-hydroxyisobutyrate dehydrogenase: Rahaq2_2335.
* 3-Methylcrotonyl-CoA <=> 3-Hydroxyisovaleryl-CoA. 3-Hydroxyisovaleryl-CoA <=> 3-Methylcrotonyl-CoA + H2O (R04137, EC 4.2.1.17). Catalysed by 3-hydroxyacyl-CoA dehydrogenase / enoyl-CoA hydratase / 3-hydroxybutyryl-CoA epimerase: Rahaq2_1281; 3-hydroxyacyl-CoA dehydrogenase / enoyl-CoA hydratase / 3-hydroxybutyryl-CoA epimerase / enoyl-CoA isomerase: Rahaq2_4267.
* L-Valine <=> 3-Methyl-2-oxobutanoic acid. L-Valine + 2-Oxoglutarate <=> 3-Methyl-2-oxobutanoic acid + L-Glutamate (R01214, EC 2.6.1.42). Catalysed by branched-chain amino acid aminotransferase: Rahaq2_4386.
* L-Isoleucine <=> (S)-3-Methyl-2-oxopentanoic acid. L-Isoleucine + 2-Oxoglutarate <=> (S)-3-Methyl-2-oxopentanoic acid + L-Glutamate (R02199, EC 2.6.1.42). Catalysed by branched-chain amino acid aminotransferase: Rahaq2_4386.
